RNA degradation - Anopheles stephensi (Asian malaria mosquito)
KEGG pathway aste03018
Organism: Anopheles stephensi (Asian malaria mosquito) (Eukaryotes > Animals > Insects > Diptera)
Derived from the reference map by orthology, which does not show that the pathway is active here.
Class: Genetic Information Processing > Folding, sorting and degradation

The correct processing, quality control and turnover of cellular RNA molecules are critical to many aspects in the expression of genetic information. In eukaryotes, two major pathways of mRNA decay exist and both pathways are initiated by poly(A) shortening of the mRNA. In the 5' to 3' pathway, this is followed by decapping which then permits the 5' to 3' exonucleolytic degradation of transcripts. In the 3' to 5' pathway, the exosome, a large multisubunit complex, plays a key role. The exosome exists in archaeal cells, too. In bacteria, endoribonuclease E, a key enzyme involved in RNA decay and processing, organizes a protein complex called degradosome. RNase E or R interacts with the phosphate-dependent exoribonuclease polynucleotide phosphorylase, DEAD-box helicases, and additional factors in the RNA-degrading complex.

## Interactions and regulation (reference wiring, genes placed by orthology)
Key: -> activation, -| inhibition, => induced expression, =| repressed expression, --- binding, -+- dissociation, ..> indirect effect, -/- lost interaction, ... state change.
PAN2 --- PAN3
pAbp --- Tob
pAbp -> PAN3 (binding/association)
pAbp -> Pop2

## Genes
118513792: exosome complex component CSL4-like [K07573]
118517116: exosome complex component CSL4-like [K07573]
Rrp4 (118508201): exosome complex component RRP4 [K03679]
Rrp40 (118510999): exosome complex component RRP40 [K03681]
118503356: exosome complex component RRP43-like isoform X1 [K12586]
118503198: exosome complex component MTR3-like [K12587]
118517298: exosome complex component MTR3-like [K12587]
118517307: exosome complex component MTR3-like [K12587]
Rrp42 (118507929): exosome complex exonuclease RRP42 [K12589]
Ski6 (118503988): exosome complex component RRP41 [K11600]
Rrp46 (118504563): exosome complex component RRP46 [K12590]
Rrp45 (118502864): exosome complex component rrp45 [K03678]
Dis3 (118509343): exosome complex exonuclease RRP44 [K12585; EC 3.1.13.-]
Rrp6 (118508447): exosome component 10 [K12591; EC 3.1.13.-]
118511364: uncharacterized protein LOC118511364 [K12592]
118516339: uncharacterized protein LOC118516339 [K12592]
118506044: M-phase phosphoprotein 6-like [K12593]
118516406: M-phase phosphoprotein 6-like [K12593]
118505699: non-canonical poly(A) RNA polymerase protein Trf4-1-like [K03514; EC 2.7.7.19]
118505709: non-canonical poly(A) RNA polymerase protein Trf4-1-like [K03514; EC 2.7.7.19]
Mtr4 (118513223): exosome RNA helicase MTR4 [K12598; EC 5.6.2.6]
tst (118508289): helicase SKI2W [K12599; EC 5.6.2.6]
118502772: tetratricopeptide repeat protein 37 [K12600]
118512097: WD repeat-containing protein 61 [K12602]
twin (118503374): CCR4-NOT transcription complex subunit 6-like isoform X1 [K12603; EC 3.1.13.4]
Not1 (118514506): CCR4-NOT transcription complex subunit 1 [K12604]
Rga (118504297): regulator of gene activity [K12605]
Not3 (118514524): CCR4-NOT transcription complex subunit 3 [K12580]
Pop2 (118507301): CCR4-NOT transcription complex subunit 7 isoform X1 [K12581]
Rcd-1 (118503944): CCR4-NOT transcription complex subunit 9 [K12606]
Not10 (118511587): CCR4-NOT transcription complex subunit 10 [K12607]
118513205: ATP-dependent DNA/RNA helicase DHX36-like [K14442; EC 5.6.2.6]
118512955: poly(A)-specific ribonuclease PARN-like isoform X1 [K01148; EC 3.1.13.4]
Tob (118511783): protein Tob1 [K14443]
pAbp (118503732): polyadenylate-binding protein [K13126]
PAN2 (118506128): PAN2-PAN3 deadenylation complex catalytic subunit PAN2 [K12571; EC 3.1.13.4]
PAN3 (118512738): PAN2-PAN3 deadenylation complex subunit PAN3 [K12572]
DCP1 (118512543): mRNA-decapping enzyme 1B isoform X1 [K12611; EC 3.-.-.-]
DCP2 (118506215): uncharacterized protein LOC118506215 [K12613; EC 3.6.1.62]
me31B (118513283): ATP-dependent RNA helicase me31b [K12614; EC 5.6.2.7]
Edc3 (118508522): enhancer of mRNA-decapping protein 3 [K12615]
Ge-1 (118509149): enhancer of mRNA-decapping protein 4 homolog isoform X1 [K12616]
118511629: protein PAT1 homolog 1-like [K12617]
118512994: protein PAT1 homolog 1-like [K12617]
pcm (118503183): 5'-3' exoribonuclease 1 [K12618; EC 3.1.13.-]
Rat1 (118502839): 5'-3' exoribonuclease 2 homolog [K12619; EC 3.1.13.-]
LSm1 (118505258): U6 snRNA-associated Sm-like protein LSm1 [K12620]
118511528: U6 snRNA-associated Sm-like protein LSm2 [K12621]
LSm3 (118505659): U6 snRNA-associated Sm-like protein LSm3 [K12622]
118514599: U6 snRNA-associated Sm-like protein LSm4 [K12623]
118514410: U6 snRNA-associated Sm-like protein LSm5 [K12624]
118509786: U6 snRNA-associated Sm-like protein LSm6 [K12625]
LSm7 (118513735): U6 snRNA-associated Sm-like protein LSm7 [K12626]
118508037: U6 snRNA-associated Sm-like protein LSm8 [K12627]
Eno (118514018): enolase isoform X1 [K01689; EC 4.2.1.11]
PNPase (118508124): polyribonucleotide nucleotidyltransferase 1, mitochondrial [K00962; EC 2.7.7.8]
Pfk (118508866): ATP-dependent 6-phosphofructokinase isoform X1 [K00850; EC 2.7.1.11]
Hsc70-5 (118507210): heat shock 70 kDa protein cognate 5 [K04043]
118507015: heat shock protein 60A [K04077; EC 5.6.1.7]
